A KEGG organism pathway
Organism: Hyalella azteca (Eukaryotes > Animals > other Arthropods > Crustaceans)
Derived from the reference map by orthology, which does not show that the pathway is active here.

## Interactions and regulation (reference wiring, genes placed by orthology)
  108668358 [GNAQ]/108672837 [GNAQ] activates norpA/Plc21C.
  norpA/Plc21C is linked to 108680034 [PRKCA] via Diacylglycerol.
  L-Glutamate is linked to 108680921 [GRM5]/108682189 [GRM5]/108682190 [GRM5] (relation type not given).
  108680921 [GRM5]/108682189 [GRM5]/108682190 [GRM5] activates 108668358 [GNAQ]/108672837 [GNAQ].

## Genes
  108680921: metabotropic glutamate receptor 5-like [K04604]
  108682189: metabotropic glutamate receptor 1 [K04604]
  108682190: metabotropic glutamate receptor 5 [K04604]
  108668358: guanine nucleotide-binding protein subunit alpha-14-like [K04634]
  108672837: guanine nucleotide-binding protein G(q) subunit alpha isoform X1 [K04634]
  norpA (108678846): 1-phosphatidylinositol 4,5-bisphosphate phosphodiesterase [K05858; EC 3.1.4.11]
  Plc21C (108679776): 1-phosphatidylinositol 4,5-bisphosphate phosphodiesterase classes I and II-like [K05858; EC 3.1.4.11]
  108680034: protein kinase C, brain isozyme [K02677; EC 2.7.11.13]

This pathway is Neuroactive ligand signaling - Hyalella azteca.
KEGG pathway hazt04082
Class: Environmental Information Processing > Signaling molecules and interaction
